Organism: Salvia bowleyana
Source: MapMan bin assignment (PLAZA 5.0)

Genes assigned to this bin (1):
- SalBow2G0926

MapMan bin: Protein homeostasis > ubiquitin-proteasome system > ubiquitin-fold protein conjugation > Cullin-based ubiquitylation complexes > CUL3-BTB E3 ubiquitin ligase complexes > BTB/POZ substrate adaptor activities > substate adaptor (BPH1)
Identifier: 19.2.2.8.2.2.5
Parent bin: Protein homeostasis > ubiquitin-proteasome system > ubiquitin-fold protein conjugation > Cullin-based ubiquitylation complexes > CUL3-BTB E3 ubiquitin ligase complexes > BTB/POZ substrate adaptor activities
